Organism: Ileibacterium valens. Proteins placed by automatic annotation (unreviewed entries).

Sub-pathway: phosphatidylglycerol from CDP-diacylglycerol
Step 1 of 2: CDP-diacylglycerol--glycerol-3-phosphate 1-phosphatidyltransferase (EC 2.7.8.5). Genes: BO222_06020 (A0A1U7NGD9)
  a CDP-1,2-diacyl-sn-glycerol + sn-glycerol 3-phosphate = a 1,2-diacyl-sn-glycero-3-phospho-(1'-sn-glycero-3'-phosphate) + CMP + H(+) [RHEA:12593]

Pathway: phosphatidylglycerol biosynthesis (phospholipid metabolism) in Ileibacterium valens.
